FAD biosynthesis in Flavobacterium frigoris PS1

Class: Cofactor biosynthesis. Proteins placed by automatic annotation (unreviewed entries).

Sub-pathway: FAD from FMN
Step 1 of 1: FAD synthase (EC 2.7.7.2); riboflavin kinase (EC 2.7.1.26). Genes: HJ01_00854 (H7FNV6)
  FMN + ATP + H(+) = FAD + diphosphate [RHEA:17237]
  riboflavin + ATP = FMN + ADP + H(+) [RHEA:14357]
